Organism: Medicago truncatula
Source: MapMan bin assignment (PLAZA 5.0)

Genes assigned to this bin (1):
- Medtr8g064820

MapMan bin: Phytohormone action > jasmonic acid > biosynthesis > oxophytodienoate export protein (JASSY)
Identifier: 11.7.1.5
Parent bin: Phytohormone action > jasmonic acid > biosynthesis
